MapMan bin: RNA biosynthesis > organelle machinery > RNA polymerase activities > plastid-encoded RNA polymerase (PEP) complex > regulatory co-factor components > component TAC7
Species: Fragaria vesca
Database: MapMan bin assignment (PLAZA 5.0)
Identifier: 15.6.1.2.3.2
Parent bin: RNA biosynthesis > organelle machinery > RNA polymerase activities > plastid-encoded RNA polymerase (PEP) complex > regulatory co-factor components

Genes assigned to this bin (1):
- FvH4_7g32020
